Organism: Polyangium aurulentum SDU3-1, genome GCF_005144635.2 (Myxococcota); 1 of 2 orthologous groups of one pathway present.

- AdhE, Succinate-semialdehyde dehydrogenase (COG1012; EC 1.2.1.16): E8A73_RS03500 (WP_136921099.1, 483 aa), E8A73_RS03510 (WP_136921097.1, 488 aa), E8A73_RS07080 (WP_136923479.1, 482 aa), E8A73_RS17935 (WP_136920293.1, 498 aa), E8A73_RS21380 (WP_136919625.1, 588 aa), E8A73_RS22775 (WP_136919878.1, 513 aa), E8A73_RS27975 (WP_136917577.1, 523 aa), E8A73_RS30355 (WP_136918014.1, 510 aa), E8A73_RS30360 (WP_235879628.1, 316 aa), E8A73_RS31565 (WP_136918237.1, 526 aa), E8A73_RS31815 (WP_136918283.1, 543 aa), E8A73_RS35450 (WP_136918926.1, 519 aa), E8A73_RS36065 (WP_136919036.1, 460 aa), E8A73_RS48070 (WP_235880031.1, 502 aa)
Not found in this genome: PutA (COG0506)

Pathway or system: Proline degradation.
